Organism: Eggerthia catenaformis OT 569 = DSM 20559. Proteins placed by automatic annotation (unreviewed entries).

Sub-pathway: D-glyceraldehyde 3-phosphate and glycerone phosphate from D-glucose
Step 2 of 4: glucose-6-phosphate isomerase (EC 5.3.1.9). Genes: pgi (HMPREF9943_01591, M2NDA5)
  alpha-D-glucose 6-phosphate = beta-D-fructose 6-phosphate [RHEA:11816]
Step 3 of 4: diphosphate--fructose-6-phosphate 1-phosphotransferase (EC 2.7.1.90). Genes: pfp (HMPREF9943_00713, M2Q203)
  beta-D-fructose 6-phosphate + diphosphate = beta-D-fructose 1,6-bisphosphate + phosphate + H(+) [RHEA:13613]
Step 3 of 4: 6-phosphofructokinase (EC 2.7.1.11). Genes: pfkA (HMPREF9943_01459, M2Q1B3), pfkA (HMPREF9943_00618, M2Q2C5)
  beta-D-fructose 6-phosphate + ATP = beta-D-fructose 1,6-bisphosphate + ADP + H(+) [RHEA:16109]

Sub-pathway: D-glyceraldehyde 3-phosphate from glycerone phosphate
Step 1 of 1: triose-phosphate isomerase (EC 5.3.1.1). Genes: tpiA (HMPREF9943_01308, M2P7T7)
  D-glyceraldehyde 3-phosphate = dihydroxyacetone phosphate [RHEA:18585]

Sub-pathway: pyruvate from D-glyceraldehyde 3-phosphate
Step 2 of 5: phosphoglycerate kinase (EC 2.7.2.3). Genes: pgk (HMPREF9943_01307, M2Q274)
  (2R)-3-phosphoglycerate + ATP = (2R)-3-phospho-glyceroyl phosphate + ADP [RHEA:14801]
Step 3 of 5: phosphoglycerate mutase (2,3-diphosphoglycerate-dependent) (EC 5.4.2.11); phosphoglycerate mutase (2,3-diphosphoglycerate-independent) (EC 5.4.2.12). Genes: gpmA (HMPREF9943_00725, M2P9C7), gpmI (HMPREF9943_01291, M2Q0A4)
  (2R)-2-phosphoglycerate = (2R)-3-phosphoglycerate [RHEA:15901]
Step 4 of 5: phosphopyruvate hydratase (EC 4.2.1.11). Genes: eno (HMPREF9943_00534, M2NG10)
  (2R)-2-phosphoglycerate = phosphoenolpyruvate + H2O [RHEA:10164]
Step 5 of 5: pyruvate kinase (EC 2.7.1.40). Genes: HMPREF9943_00619 (M2Q493)
  pyruvate + ATP = phosphoenolpyruvate + ADP + H(+) [RHEA:18157]

Pathway: glycolysis (carbohydrate degradation) in Eggerthia catenaformis OT 569 = DSM 20559.
